A KEGG organism pathway
Organism: Citrobacter enshiensis (Prokaryotes > Bacteria > Enterobacteria > Citrobacter)
Projected from a reference pathway through KEGG orthologs, so not all of it need apply to this organism.

Reaction sequence 1 (genes listed for only part of it)
1) L-Glutamate => 4-Aminobutanoate. Reaction R00261. No gene is listed for this step.
2) 4-Aminobutanoate <=> Succinate semialdehyde. 4-Aminobutanoate + 2-Oxoglutarate <=> Succinate semialdehyde + L-Glutamate (R01648, EC 2.6.1.19). Catalysed by 4-aminobutyrate aminotransferase: P2W74_01180; 4-aminobutyrate aminotransferase / (S)-3-amino-2-methylpropionate transaminase / 5-aminovalerate transaminase: gabT (P2W74_05290).
3) Succinate semialdehyde => Succinate. Succinate semialdehyde + NAD+ + H2O <=> Succinate + NADH + H+ (R00713, EC 1.2.1.16, 1.2.1.24). Catalysed by succinate-semialdehyde dehydrogenase / glutarate-semialdehyde dehydrogenase: gabD (P2W74_05295), P2W74_13730; succinate-semialdehyde dehydrogenase: sad (P2W74_12260). Alternatively: Succinate semialdehyde + NADP+ + H2O <=> Succinate + NADPH + H+ (R00714, EC 1.2.1.16, 1.2.1.79). Catalysed by succinate-semialdehyde dehydrogenase / glutarate-semialdehyde dehydrogenase: gabD, P2W74_13730; succinate-semialdehyde dehydrogenase: sad.

Further reactions
Acetyl-CoA <=> Acetoacetyl-CoA. 2 Acetyl-CoA <=> CoA + Acetoacetyl-CoA (R00238, EC 2.3.1.9). Catalysed by acetyl-CoA C-acetyltransferase: P2W74_04305, P2W74_07630, P2W74_12110.
Acetoacetate <=> (R)-3-Hydroxybutanoate. (R)-3-Hydroxybutanoate + NAD+ <=> Acetoacetate + NADH + H+ (R01361, EC 1.1.1.30). Catalysed by 3-hydroxybutyrate dehydrogenase: P2W74_12095.
Acetoacetyl-CoA <=> Acetoacetate. Acetoacetyl-CoA + Acetate <=> Acetoacetate + Acetyl-CoA (R01359, EC 2.8.3.8). Catalysed by acetate CoA/acetoacetate CoA-transferase alpha subunit: atoD (P2W74_07645).
Succinate <=> Fumarate. Quinone + Succinate <=> Hydroquinone + Fumarate (R02164, EC 1.3.5.1). Catalysed by succinate dehydrogenase flavoprotein subunit: sdhA (P2W74_15995); succinate dehydrogenase iron-sulfur subunit: sdhB (P2W74_15990); succinate dehydrogenase cytochrome b subunit: sdhC (P2W74_16005); succinate dehydrogenase membrane anchor subunit: sdhD (P2W74_16000); succinate dehydrogenase subunit D: frdD (P2W74_20815).
(R)-Malate <=> Pyruvate. (R)-Malate + NAD+ <=> Pyruvate + CO2 + NADH + H+ (R00215, EC 1.1.1.83). Catalysed by tartrate dehydrogenase/decarboxylase / D-malate dehydrogenase: P2W74_13715.
Pyruvate => Acetyl-CoA. Acetyl-CoA + Formate <=> CoA + Pyruvate (R00212, EC 2.3.1.54). Catalysed by formate C-acetyltransferase: pflB (P2W74_02775), pflB (P2W74_14955).
Pyruvate => (S)-2-Acetolactate. (S)-2-Acetolactate + CO2 <=> 2 Pyruvate (R00226, EC 2.2.1.6). Catalysed by acetolactate synthase I/II/III large subunit: ilvB (P2W74_00125), ilvI (P2W74_19150), ilvG (P2W74_23115); acetolactate synthase I/III small subunit: ilvN (P2W74_00130), ilvN (P2W74_19145); acetolactate synthase II small subunit: ilvM (P2W74_23110).
Pyruvate => Acetyl-CoA. 2 Reduced ferredoxin + Acetyl-CoA + CO2 + 2 H+ <=> 2 Oxidized ferredoxin + Pyruvate + CoA (R01196, EC 1.2.7.1). Catalysed by pyruvate-ferredoxin/flavodoxin oxidoreductase: nifJ (P2W74_11500).
Butanal => Butanoyl-CoA. Butanal + CoA + NAD+ <=> Butanoyl-CoA + NADH + H+ (R01172, EC 1.2.1.10). Catalysed by acetaldehyde dehydrogenase / alcohol dehydrogenase: adhE (P2W74_10640).
Butanoyl-CoA <=> Butanoic acid. Butanoyl-CoA + Acetate <=> Butanoic acid + Acetyl-CoA (R01179, EC 2.8.3.8). Catalysed by acetate CoA/acetoacetate CoA-transferase alpha subunit: atoD.
Crotonoyl-CoA <=> (S)-3-Hydroxybutanoyl-CoA. (S)-3-Hydroxybutanoyl-CoA <=> Crotonoyl-CoA + H2O (R03026, EC 4.2.1.17). Catalysed by enoyl-CoA hydratase: P2W74_11640; 3-hydroxyacyl-CoA dehydrogenase / enoyl-CoA hydratase / 3-hydroxybutyryl-CoA epimerase: fadJ (P2W74_07140); 3-hydroxyacyl-CoA dehydrogenase / enoyl-CoA hydratase / 3-hydroxybutyryl-CoA epimerase / enoyl-CoA isomerase: fadB (P2W74_22765).
(S)-3-Hydroxybutanoyl-CoA <=> Acetoacetyl-CoA. (S)-3-Hydroxybutanoyl-CoA + NAD+ <=> Acetoacetyl-CoA + NADH + H+ (R01975, EC 1.1.1.35). Catalysed by 3-hydroxyacyl-CoA dehydrogenase / enoyl-CoA hydratase / 3-hydroxybutyryl-CoA epimerase: fadJ; 3-hydroxyacyl-CoA dehydrogenase / enoyl-CoA hydratase / 3-hydroxybutyryl-CoA epimerase / enoyl-CoA isomerase: fadB.
(S)-3-Hydroxybutanoyl-CoA <=> Acetoacetyl-CoA. (S)-3-Hydroxybutanoyl-CoA + NADP+ <=> Acetoacetyl-CoA + NADPH + H+ (R01976, EC 1.1.1.157). Catalysed by 3-hydroxybutyryl-CoA dehydrogenase: paaC (P2W74_11650), P2W74_12105.
(S)-3-Hydroxybutanoyl-CoA <=> (R)-3-Hydroxybutanoyl-CoA (R03276, EC 5.1.2.3). Catalysed by 3-hydroxyacyl-CoA dehydrogenase / enoyl-CoA hydratase / 3-hydroxybutyryl-CoA epimerase: fadJ; 3-hydroxyacyl-CoA dehydrogenase / enoyl-CoA hydratase / 3-hydroxybutyryl-CoA epimerase / enoyl-CoA isomerase: fadB.
4-Hydroxybutanoic acid <=> Succinate semialdehyde. 4-Hydroxybutanoic acid + NAD+ <=> Succinate semialdehyde + NADH + H+ (R01644, EC 1.1.1.61). Catalysed by 4-hydroxybutyrate dehydrogenase / sulfolactaldehyde 3-reductase: yihU (P2W74_22615).

Other genes on the map
P2W74_07640: 3-oxoacid CoA-transferase subunit
P2W74_12120: CoA transferase subunit
P2W74_12115: CoA transferase subunit

Name of this pathway: Butanoate metabolism - Citrobacter enshiensis
KEGG pathway cens00650
Class: Metabolism > Carbohydrate metabolism
